Pyridoxal phosphate biosynthesis in Brenneria goodwinii FRB141

Genome GCF_002291445.1 (Gammaproteobacteria); 6 of 8 orthologous groups present.

- PdxB, 4-phosphoerythronate dehydrogenase (COG1052; EC 1.1.1.290): AWC36_RS02655 (WP_048637982.1, 315 aa), AWC36_RS04385 (WP_095833699.1, 312 aa), AWC36_RS07155 (WP_095834023.1, 330 aa), AWC36_RS10475 (WP_095834348.1, 324 aa), AWC36_RS19275 (WP_048636894.1, 310 aa), AWC36_RS19560 (WP_048636947.1, 321 aa)
- dxs, Deoxyxylulose-5-phosphate synthase (COG1154; EC 2.2.1.7): AWC36_RS13245 (WP_095834633.1, 620 aa)
- pdxA, 4-hydroxy-L-threonine phosphate dehydrogenase PdxA (COG1995; EC 1.1.1.262): AWC36_RS22965 (WP_095835570.1, 333 aa), AWC36_RS23565 (WP_236840261.1, 318 aa)
- pdxJ, Pyridoxine 5'-phosphate synthase PdxJ (COG0854; EC 2.6.99.2): AWC36_RS01915 (WP_048637835.1, 243 aa)
- pdxK, Pyridoxal/pyridoxine/pyridoxamine kinase (COG2240; EC 2.7.1.35): AWC36_RS06700 (WP_048638700.1, 285 aa)
- pdxH, Pyridoxine/pyridoxamine 5'-phosphate oxidase (COG0259; EC 1.4.3.5): AWC36_RS06690 (WP_048638698.1, 218 aa)
Not found in this genome: SNZ1 (COG0214), SNZ2 (COG0311)
